EMBL GEMs Magnetospirillum moscoviense BB 1: Valine, leucine and isoleucine degradation
Organism: Magnetospirillum moscoviense BB 1
4 reactions and 2 genes.
The model file names no subsystems; reactions are grouped by the subsystem or pathway that their identifiers have in BiGG, VMH, KEGG or MetaCyc, so a group may be only a fragment of its pathway.

1. 2 Methylprop 2 enoyl CoA  2 Methylbut 2 enoyl CoA (ECOAH9ir), EC 4.2.1.17
   H2O + Trans-2-Methylbut-2-enoyl-CoA <=> (S)-3-Hydroxy-2-methylbutyryl-CoA  (cytosol)
   Genes: WP_068504611.1

2. 3 hydroxyacyl CoA dehydrogenase  2 Methylacetoacetyl CoA (HACD9), EC 1.1.1.35
   NAD+ + (S)-3-Hydroxy-2-methylbutyryl-CoA <=> H+ + NADH + 2-Methyl-3-acetoacetyl-CoA  (cytosol)

3. 2-Methylacetyl-CoA thiolase (MACCOAT), EC 2.3.1.9
   CoA + 2-Methyl-3-acetoacetyl-CoA => Acetyl-CoA + Propanoyl-CoA  (cytosol)
   Genes: WP_068504112.1

4. 2-oxoisovalerate dehydrogenase (acylating; 3-methyl-2-oxopentanoate) (OIVD3), EC 1.2.1.25
   (S)-3-Methyl-2-oxopentanoate + CoA + NAD+ => CO2 + NADH + 2-Methylbutanoyl-CoA  (cytosol)